Organism: Salinivibrio kushneri AL184, genome GCF_005280275.1 (Gammaproteobacteria); 1 of 1 orthologous groups of one pathway present.

- Eda, 2-keto-3-deoxy-6-phosphogluconate aldolase (COG0800; EC 4.1.2.14): FCN78_RS14340 (WP_077520582.1, 202 aa)

Pathway or system: Entner-Doudoroff pathway.
